# Lipid metabolism > lipid trafficking > endoplasmic reticulum-plastid lipid transfer > phospholipid transverse translocation > ALA-ALIS flippase complex

Organism: Manihot esculenta
Source: MapMan bin assignment (MapMan store resource 540)

Lipid metabolism > lipid trafficking > endoplasmic reticulum-plastid lipid transfer > phospholipid transverse translocation > ALA-ALIS flippase complex > P4-type ATPase component ALA (14):
- LOC110629684 (phospholipid-transporting ATPase 2)
- LOC110599634 (putative phospholipid-transporting ATPase 9)
- LOC110604058 (probable phospholipid-transporting ATPase 5)
- manes.07g048700
- LOC110619996 (phospholipid-transporting ATPase 1)
- LOC110609049 (phospholipid-transporting ATPase 3)
- LOC110605441 (probable phospholipid-transporting ATPase 8)
- LOC110624732 (phospholipid-transporting ATPase 1)
- LOC110623425 (phospholipid-transporting ATPase 1)
- LOC110625859 (probable phospholipid-transporting ATPase 4)
- LOC110615209 (phospholipid-transporting ATPase 3)
- LOC110616164 (putative phospholipid-transporting ATPase 9)
- LOC110624802 (putative phospholipid-transporting ATPase 9)
- LOC110613413 (probable phospholipid-transporting ATPase 4)

Lipid metabolism > lipid trafficking > endoplasmic reticulum-plastid lipid transfer > phospholipid transverse translocation > ALA-ALIS flippase complex > regulatory component ALIS (4):
- LOC110611266 (ALA-interacting subunit 3)
- LOC110602938 (ALA-interacting subunit 1-like)
- LOC110605372 (putative ALA-interacting subunit 2)
- LOC110624160 (ALA-interacting subunit 3)

Identifier: 5.7.3.1.1
Parent bin: Lipid metabolism > lipid trafficking > endoplasmic reticulum-plastid lipid transfer > phospholipid transverse translocation
Child terms with annotated genes: Lipid metabolism > lipid trafficking > endoplasmic reticulum-plastid lipid transfer > phospholipid transverse translocation > ALA-ALIS flippase complex > P4-type ATPase component ALA (14); Lipid metabolism > lipid trafficking > endoplasmic reticulum-plastid lipid transfer > phospholipid transverse translocation > ALA-ALIS flippase complex > regulatory component ALIS (4)
